# reverse cholesterol transport pathway

Organism: Ictidomys tridecemlineatus
Source: Rat Genome Database Pathway Ontology annotations
Evidence codes: ISO sequence orthology

Reverse cholesterol transport (RCT) is the pathway by which cholesterol from extrahepatic cells/tissue is transported to the liver for excretion. The pathway may prevent the development of atherosclerosis by reducing the accumulation of cholesterol in the walls of arteries.

Genes annotated directly (10):
- Abca1 (ATP binding cassette subfamily A member 1): ISO PMID:16227687; ISO PMID:16258026
- Apoa1 (apolipoprotein A1): ISO PMID:16227687; ISO PMID:16258026
- Cav1 (caveolin 1): ISO PMID:16227687; ISO PMID:16258026
- Cav2 (caveolin 2): ISO PMID:16258026
- Cetp (cholesteryl ester transfer protein): ISO PMID:16258026
- Cyp27a1 (cytochrome P450 family 27 subfamily A member 1): ISO PMID:16258026
- Lcat (lecithin-cholesterol acyltransferase): ISO PMID:16227687; ISO PMID:16258026
- Lipc (lipase C, hepatic type): ISO PMID:16227687; ISO PMID:16258026
- Pltp (phospholipid transfer protein): ISO PMID:16258026
- Scarb1 (scavenger receptor class B member 1): ISO PMID:14592533; ISO PMID:16258026

Identifier: PW:0000498
Parent terms: is a cholesterol transport pathway; part of lipoprotein metabolic pathway
Child terms with annotated genes: altered reverse cholesterol transport pathway (1)
